# Fructose and mannose metabolism - Clostridium isatidis
KEGG pathway cia00051
Organism: Clostridium isatidis (Prokaryotes > Bacteria > Clostridia > Clostridium)
Projected from a reference pathway through KEGG orthologs, so not all of it need apply to this organism.
Class: Metabolism > Carbohydrate metabolism

GDP-Man biosynthesis, Fru-6P => GDP-Man (module M01000, partly present)
Step 1: D-Fructose 6-phosphate <=> D-Mannose 6-phosphate. D-Mannose 6-phosphate <=> D-Fructose 6-phosphate (R00772, EC 5.3.1.8). Catalysed by mannose-6-phosphate isomerase: BEN51_02545.
Step 2: D-Mannose 6-phosphate <=> D-Mannose 1-phosphate. Reaction R01818. No gene is listed for this step.
Step 3: D-Mannose 1-phosphate => GDP-mannose. GTP + D-Mannose 1-phosphate <=> Diphosphate + GDP-mannose (R00885, EC 2.7.7.13). Catalysed by mannose-1-phosphate guanylyltransferase: BEN51_01825, BEN51_02865.

Further reactions
  D-Fructose => D-Fructose 6-phosphate. ATP + D-Fructose <=> ADP + D-Fructose 6-phosphate (R00760, EC 2.7.1.4). Catalysed by fructokinase: BEN51_07240.
  D-Fructose 6-phosphate => D-Fructose 1,6-bisphosphate. ATP + D-Fructose 6-phosphate <=> ADP + D-Fructose 1,6-bisphosphate (R00756, EC 2.7.1.11). Catalysed by 6-phosphofructokinase 1: BEN51_12495; ATP-dependent phosphofructokinase / diphosphate-dependent phosphofructokinase: BEN51_03205, BEN51_06595.
  D-Fructose 1,6-bisphosphate => D-Fructose 6-phosphate. D-Fructose 1,6-bisphosphate + H2O <=> D-Fructose 6-phosphate + Orthophosphate (R00762, EC 3.1.3.11). Catalysed by fructose-1,6-bisphosphatase III: BEN51_10895.
  D-Fructose 6-phosphate <=> D-Fructose 1,6-bisphosphate. Diphosphate + D-Fructose 6-phosphate <=> Orthophosphate + D-Fructose 1,6-bisphosphate (R00764, EC 2.7.1.90). Catalysed by ATP-dependent phosphofructokinase / diphosphate-dependent phosphofructokinase: BEN51_03205, BEN51_06595.
  D-Fructose 1,6-bisphosphate <=> D-Glyceraldehyde 3-phosphate. D-Fructose 1,6-bisphosphate <=> Glycerone phosphate + D-Glyceraldehyde 3-phosphate (R01068, EC 4.1.2.13). Catalysed by fructose-bisphosphate aldolase, class II: BEN51_08395.
  D-Glyceraldehyde 3-phosphate <=> Glycerone phosphate (R01015, EC 5.3.1.1). Catalysed by triosephosphate isomerase (TIM): BEN51_07875.
  D-Fructose 1-phosphate <=> Glycerone phosphate + D-Glyceraldehyde (R02568, EC 4.1.2.13). Catalysed by fructose-bisphosphate aldolase, class II: BEN51_08395.
  D-Fructose 1-phosphate => D-Fructose 1,6-bisphosphate. ATP + D-Fructose 1-phosphate <=> ADP + D-Fructose 1,6-bisphosphate (R13203, EC 2.7.1.56). Catalysed by 1-phosphofructokinase: BEN51_11890.
  D-Fructose => D-Fructose 1-phosphate. Protein N(pi)-phospho-L-histidine + D-Fructose <=> Protein histidine + D-Fructose 1-phosphate (R03232, EC 2.7.1.202). Catalysed by fructose PTS system EIIA component: BEN51_10635; fructose PTS system EIIBC or EIIC component: BEN51_10640, BEN51_11885.
  D-Mannose => D-Mannose 6-phosphate. Protein N(pi)-phospho-L-histidine + D-Mannose <=> Protein histidine + D-Mannose 6-phosphate (R02630, EC 2.7.1.191). Catalysed by mannose PTS system EIIA component: BEN51_07090; mannose PTS system EIIAB component: BEN51_07095; mannose PTS system EIIC component: BEN51_07100; mannose PTS system EIID component: BEN51_07105.
  D-Sorbitol => Sorbitol 6-phosphate. Protein N(pi)-phospho-L-histidine + D-Sorbitol <=> Protein histidine + Sorbitol 6-phosphate (R05820, EC 2.7.1.198). Catalysed by glucitol/sorbitol PTS system EIIA component: BEN51_02160; glucitol/sorbitol PTS system EIIB component: BEN51_02150; glucitol/sorbitol PTS system EIIC component: srlA (BEN51_02145).
  Sorbitol 6-phosphate <=> D-Fructose 6-phosphate. Sorbitol 6-phosphate + NAD+ <=> D-Fructose 6-phosphate + NADH + H+ (R07133, EC 1.1.1.140). Catalysed by sorbitol-6-phosphate 2-dehydrogenase: BEN51_02165.
  D-Allose 6-phosphate <=> D-Allulose 6-phosphate (R09030, EC 5.3.1.6). Catalysed by ribose 5-phosphate isomerase B: BEN51_11415.
  D-Mannitol 1-phosphate <=> D-Fructose 6-phosphate. D-Mannitol 1-phosphate + NAD+ <=> D-Fructose 6-phosphate + NADH + H+ (R00758, EC 1.1.1.17). Catalysed by mannitol-1-phosphate 5-dehydrogenase: BEN51_02380.
  Mannitol => D-Mannitol 1-phosphate. Protein N(pi)-phospho-L-histidine + Mannitol <=> Protein histidine + D-Mannitol 1-phosphate (R02704, EC 2.7.1.197). Catalysed by mannitol PTS system EIIA component: BEN51_02375; mannitol PTS system EIICBA or EIICB component: BEN51_02365.
